L-proline biosynthesis in Cebus imitator

Class: Amino-acid biosynthesis. Proteins placed by automatic annotation (unreviewed entries).

Sub-pathway: L-glutamate 5-semialdehyde from L-glutamate
Step 2 of 2: glutamate-5-semialdehyde dehydrogenase (EC 1.2.1.41); glutamate 5-kinase (EC 2.7.2.11). Genes: ALDH18A1 (A0A2K5Q2S4)
  L-glutamate 5-semialdehyde + phosphate + NADP(+) = L-glutamyl 5-phosphate + NADPH + H(+) [RHEA:19541]
  L-glutamate + ATP = L-glutamyl 5-phosphate + ADP [RHEA:14877]

Sub-pathway: L-glutamate 5-semialdehyde from L-ornithine
Step 1 of 1: ornithine aminotransferase (EC 2.6.1.13). Genes: OAT (A0A2K5PZF1)
  a 2-oxocarboxylate + L-ornithine = L-glutamate 5-semialdehyde + an L-alpha-amino acid [RHEA:13877]
  L-ornithine + 2-oxoglutarate = L-glutamate 5-semialdehyde + L-glutamate [RHEA:25160]

Sub-pathway: L-proline from L-glutamate 5-semialdehyde
Step 1 of 1: pyrroline-5-carboxylate reductase (EC 1.5.1.2). Genes: PYCR3 (A0A2K5QCJ2), PYCR1 (A0A2K5QFS0), ENSCCAG00000029202.1 (A0A2K5R3V6)
  L-proline + NAD(+) = (S)-1-pyrroline-5-carboxylate + NADH + 2 H(+) [RHEA:14105]
  L-proline + NADP(+) = (S)-1-pyrroline-5-carboxylate + NADPH + 2 H(+) [RHEA:14109]
Step 1 of 1: pyrroline-5-carboxylate reductase (EC 1.5.1.2). Genes: PYCR1 (A0A2K5QFU5)
  L-proline + NADP(+) = (S)-1-pyrroline-5-carboxylate + NADPH + 2 H(+) [RHEA:14109]
  L-proline + NAD(+) = (S)-1-pyrroline-5-carboxylate + NADH + 2 H(+) [RHEA:14105]

Not placed at a step:
Other members. Genes: PYCR1 (A0A2K5QFZ3)
